A KEGG organism pathway
Organism: Leucobacter insecticola (Prokaryotes > Bacteria > Actinomycetota > Leucobacter)
Derived from the reference map by orthology, which does not show that the pathway is active here.

Reactions
Chloroacetaldehyde => Chloroacetic acid. Chloroacetaldehyde + NAD+ + H2O <=> Chloroacetic acid + NADH + H+ (R05286, EC 1.2.1.3). Catalysed by aldehyde dehydrogenase (NAD+): G7067_05070.
trans-3-Chloro-2-propene-1-ol => trans-3-Chloroallyl aldehyde. trans-3-Chloro-2-propene-1-ol + NAD+ <=> trans-3-Chloroallyl aldehyde + NADH + H+ (R05233, EC 1.1.1.1). Catalysed by S-(hydroxymethyl)glutathione dehydrogenase / alcohol dehydrogenase: G7067_12750, G7067_07345, G7067_09520; alcohol dehydrogenase, propanol-preferring: adhP (G7067_07830), G7067_08725.
trans-3-Chloroallyl aldehyde => trans-3-Chloroacrylic acid. trans-3-Chloroallyl aldehyde + H2O <=> trans-3-Chloroacrylic acid + 2 H+ (R05237, EC 1.2.1.3). Catalysed by aldehyde dehydrogenase (NAD+): G7067_05070.
cis-3-Chloro-2-propene-1-ol => cis-3-Chloroallyl aldehyde. cis-3-Chloro-2-propene-1-ol + NAD+ <=> cis-3-Chloroallyl aldehyde + NADH + H+ (R05234, EC 1.1.1.1). Catalysed by S-(hydroxymethyl)glutathione dehydrogenase / alcohol dehydrogenase: G7067_12750, G7067_07345, G7067_09520; alcohol dehydrogenase, propanol-preferring: adhP, G7067_08725.
cis-3-Chloroallyl aldehyde => cis-3-Chloroacrylic acid. cis-3-Chloroallyl aldehyde + H2O <=> cis-3-Chloroacrylic acid + 2 H+ (R05238, EC 1.2.1.3). Catalysed by aldehyde dehydrogenase (NAD+): G7067_05070.

Compounds on the reference map, across all species
CO2; Acetyl-CoA; Glyoxylate; Formate; Formaldehyde; Acetaldehyde; Glycolate; Oxalate; 3-Oxopropanoate; CO; Ethylene glycol; Acetylene; Dichloromethane; Ethylene; Ethylene oxide; trans-1,3-Dichloropropene; cis-1,3-Dichloropropene; trans-3-Chloro-2-propene-1-ol; cis-3-Chloro-2-propene-1-ol; trans-3-Chloroallyl aldehyde; trans-3-Chloroacrylic acid; cis-3-Chloroacrylic acid; 1,2-Dichloroethane; 2-Chloroethanol; Chloroacetaldehyde; Chloroacetic acid; Tetrachloroethene; Trichloroethene; trans-1,2-Dichloroethene; cis-1,2-Dichloroethene; Vinyl chloride; Trichloroethanol; TCE epoxide; Dichloroacetate; Trichloroacetate; Chloral; cis-3-Chloroallyl aldehyde; 1,1,1-Trichloroethane; 1,1-Dichloroethane; Chloroethane; Chloroethylene oxide; 2-Hydroxyethyl-CoM; 2-Chloro-2-hydroxyethyl-CoM

Name of this pathway: Chloroalkane and chloroalkene degradation - Leucobacter insecticola
KEGG pathway lins00625
Class: Metabolism > Xenobiotics biodegradation and metabolism

Related pathways
Pyruvate metabolism; Glyoxylate and dicarboxylate metabolism; Methane metabolism
